Organism: Avicennia marina
Source: MapMan bin assignment (PLAZA 5.0)

Genes assigned to this bin (2):
- MSTRG.8141
- MSTRG.999

MapMan bin: Protein modification > glycosylation > N-linked glycosylation > oligosaccharyl transferase (OST) complex > component OST1
Identifier: 18.1.1.5.1
Parent bin: Protein modification > glycosylation > N-linked glycosylation > oligosaccharyl transferase (OST) complex
